Calvin cycle in Phocicoccus schoeneichii

Class: Carbohydrate biosynthesis. Proteins placed by automatic annotation (unreviewed entries).

Member: transketolase (EC 2.2.1.1). Genes: tkt (JEOSCH030_01083, A0A6V7RF67)
  D-sedoheptulose 7-phosphate + D-glyceraldehyde 3-phosphate = aldehydo-D-ribose 5-phosphate + D-xylulose 5-phosphate [RHEA:10508]
Member: 1-deoxy-D-xylulose-5-phosphate synthase (EC 2.2.1.7). Genes: dxs (JEOSCH030_01242, A0A6V7RIJ8)
  D-glyceraldehyde 3-phosphate + pyruvate + H(+) = 1-deoxy-D-xylulose 5-phosphate + CO2 [RHEA:12605]
